Organism: Maribacter spongiicola. Proteins placed by automatic annotation (unreviewed entries).

Sub-pathway: GDP-L-fucose from GDP-alpha-D-mannose
Step 2 of 2: GDP-L-fucose synthase (EC 1.1.1.271). Genes: fcl (CLV90_0766, A0A4R7K8G1)
  GDP-beta-L-fucose + NADP(+) = GDP-4-dehydro-alpha-D-rhamnose + NADPH + H(+) [RHEA:18885]

Pathway: GDP-L-fucose biosynthesis via de novo pathway (nucleotide-sugar biosynthesis) in Maribacter spongiicola.
